Dorso-ventral axis formation - Callorhinchus milii (elephant shark)
KEGG pathway cmk04320
Organism: Callorhinchus milii (elephant shark) (Eukaryotes > Animals > other Vertebrates > Cartilaginous fishes)
Derived from the reference map by orthology, which does not show that the pathway is active here.
Class: Organismal Systems > Development and regeneration

## Interactions and regulation (reference wiring, genes placed by orthology)
- egfra activates grb2a.
- sos2/103179222 [SOS] binds grb2a.
- 103188873 [KRAS]/103190146 [KRAS]/121852185 [KRAS] binds grb2a.
- 103188873 [KRAS]/103190146 [KRAS]/121852185 [KRAS] activates braf.
- braf phosphorylates map2k1.
- map2k1 phosphorylates mapk1.
- mapk1 phosphorylates ets1.
- mapk1 inhibits etv7/103190350 [ETV6_7].

## Genes
- 103172990: spire [K02098]
- spire2 (103176015): spire [K02098]
- 103184179: aubergine [K02156]
- piwil2 (103187758): aubergine [K02156]
- piwil1 (103188018): aubergine [K02156]
- 121852248: aubergine [K02156]
- fmn2b (103178919): formin 2 [K02184]
- 103184734: Notch 1 [K02599]
- cpeb2 (103175797): cytoplasmic polyadenylation element-binding protein [K02602]
- cpeb3 (103180564): cytoplasmic polyadenylation element-binding protein [K02602]
- cpeb4b (103187241): cytoplasmic polyadenylation element-binding protein [K02602]
- cpeb1a (103188195): cytoplasmic polyadenylation element-binding protein [K02602]
- ets1 (103180249): protein C-ets-1 isoform X1 [K02678]
- sos2 (103175274): son of sevenless homolog 2 isoform X1 [K03099]
- 103179222: son of sevenless [K03099]
- etv7 (103179085): transcription factor ETV7 isoform X1 [K03211]
- 103190350: transcription factor ETV6 isoform X1 [K03211]
- egfra (103181270): epidermal growth factor receptor isoform X1 [K04361; EC 2.7.10.1]
- grb2a (103175438): growth factor receptor-bound protein 2a [K04364]
- braf (103181856): serine/threonine-protein kinase B-raf isoform X1 [K04365; EC 2.7.11.1]
- map2k1 (103186399): dual specificity mitogen-activated protein kinase kinase 1 [K04368; EC 2.7.12.2]
- mapk1 (103188576): mitogen-activated protein kinase 1 [K04371; EC 2.7.11.24]
- 103188873: GTPase KRas [K07827]
- 103190146: GTPase KRas [K07827]
- 121852185: GTPase KRas [K07827]
- 103184811: Notch 2 [K20994]
- notch3 (103187578): Notch 3 [K20995]
